Organism: Solanum lycopersicum
Source: MapMan bin assignment (PLAZA 5.0)

Subgroup 1 (13):
LOC101260068, LOC112942008, LOC101249611, LOC101244779, CBL10, Solyc08g054570.3, Solyc12g055920.3, LOC101253842, Solyc08g016800.1, CBL2, LOC101258661, CBL1, cbl

Protein (29):
LOC101243894, LOC101264555, Solyc09g042660.4, Solyc09g083090.4, LOC101257694, LOC101249805, LOC101268207, LOC101264440, LOC101247430, CIPK2, LOC101254823, LOC101248263, CIPK11, LOC101256293, LOC101251538, LOC101259941, LOC101265432, LOC101258032, LOC101261122, LOC101255701, Solyc12g009570.3, CIPK6, Solyc10g085450.3, Solyc06g050290.1, LOC101247723,
Solyc06g068450.3, LOC101258333, LOC101259992, LOC101250367

MapMan bin: Multi-process regulation > calcium-dependent signalling > CBL-CIPK calcium sensor and kinase complex
Identifier: 27.7.6
Parent bin: Multi-process regulation > calcium-dependent signalling
Child terms with annotated genes: Multi-process regulation > calcium-dependent signalling > CBL-CIPK calcium sensor and kinase complex > calcium sensor (CBL) (13); Multi-process regulation > calcium-dependent signalling > CBL-CIPK calcium sensor and kinase complex > CBL-dependent protein kinase (CIPK) (29)
